Snx4
Organism: Mus musculus (translated from human by orthology)
Identifier: Q91YJ2
Protein name: Sorting nexin-4

Regulation collected from pathway and interaction resources:
Pdgfra (Platelet-derived growth factor receptor alpha) acts on Snx4 [HPRD, PhosphoPoint, SPIKE; PMID 9819414, 16189514]
Egfr (Epidermal growth factor receptor) acts on Snx4 [HPRD, PhosphoPoint; PMID 9819414]
Insr (Insulin receptor) acts on Snx4 [HPRD, PhosphoPoint; PMID 9819414]
Pdgfrb (Platelet-derived growth factor receptor beta) acts on Snx4 [HPRD, PhosphoPoint; PMID 9819414]
Ar (Androgen receptor) regulates transcription of Snx4 [HTRIdb; PMID 20610535]
Binding partners, no direction known: Agk [HPRD, SPIKE; PMID 16169070]; Bin1 [HPRD, IntAct, Lit-BM-17, SPIKE; PMID 12668730, 31413325]; Snx30 [HINT, IntAct; PMID 23085988, 33961781, 35271311]; Snx6 [Cui2007, HPRD, NetPath, Wang; PMID 11279102]; Snx7 [HINT, HuRI, IntAct; PMID 23085988, 33961781, 35271311, 32296183]